Glycerophospholipid metabolism in Roseobacter cerasinus

Class: Membrane lipid metabolism. Proteins placed by automatic annotation (unreviewed entries).

Member: glycerol-3-phosphate dehydrogenase [NAD(P)(+)] (EC 1.1.1.94); glycerol-3-phosphate dehydrogenase (NAD(+)) (EC 1.1.1.8). Genes: gpsA_1 (So717_11420, A0A640VMX1), gpsA_2 (So717_17630, A0A640VRE4)
  sn-glycerol 3-phosphate + NAD(+) = dihydroxyacetone phosphate + NADH + H(+) [RHEA:11092]
  sn-glycerol 3-phosphate + NADP(+) = dihydroxyacetone phosphate + NADPH + H(+) [RHEA:11096]
